fatty acid beta-oxidation II (peroxisome) in Gordonibacter massiliensis (ex Traore et al. 2017)
Subsystem of 1841863.17 (emmamglass/ProbioticsAndWomensHealth), a genome-scale metabolic model of Gordonibacter massiliensis (ex Traore et al. 2017). It holds 3 reactions and 3 genes.
The model file names no subsystems; reactions are grouped by the subsystem or pathway that their identifiers have in BiGG, VMH, KEGG or MetaCyc, so a group may be only a fragment of its pathway.
The model names genes by KEGG entries, such as kyr:CVV65_07825. These are probably homologs, not this organism's own genes.

reaction | equation | compartment | EC | gene rule | PMID
rxn35692_c: Acyl-Coa Oxidase | Myristoyl-CoA + O2 => H2O2 + (2E)-Tetradecenoyl-CoA | cytosol | 1.3.3.6 | kyr:CVV65_07825 or vim:GWK91_03020 | -
rxn35691_c: Acyl-Coa Oxidase | Palmitoyl-CoA + O2 => (2E)-Hexadecenoyl-CoA + H2O2 | cytosol | 1.3.3.6 | kyr:CVV65_07825 or vim:GWK91_03020 | -
rxn35693_c: Acyl-Coa Oxidase | Hexanoyl-CoA + O2 => (2E)-Hexenoyl-CoA + H2O2 | cytosol | 1.3.3.6 | kyr:CVV65_07825 or fnu:FN1424 or vim:GWK91_03020 | -